Organism: Mycoplasmoides pneumoniae M129 ATCC 29342, genome GCF_000027345.1 (Mycoplasmota); 1 of 10 orthologous groups of one pathway present.

- MetK, S-adenosylmethionine synthetase (COG0192; EC 2.5.1.6): MPN_RS00330 (WP_010874417.1, 383 aa)
  L-methionine + ATP + H2O = S-adenosyl-L-methionine + phosphate + diphosphate
Not found in this genome: ThrA (COG0460), MetA (COG1897), MetC (COG0626), MET2 (COG2021), MET17 (COG2873), MetE (COG0620), MetH1 (COG0646), MetH2 (COG1410), MetK2 (COG1812)

Pathway or system: Methionine biosynthesis.
